Carbapenem biosynthesis - Azospirillum thiophilum
KEGG pathway ati00332
Organism: Azospirillum thiophilum (Prokaryotes > Bacteria > Alphaproteobacteria > Azospirillum)
The steps and any description are KEGG's general ones. This genome's genes are matched to them by orthology.
Class: Metabolism > Biosynthesis of other secondary metabolites

Reactions:
* L-Glutamate => L-Glutamyl 5-phosphate. ATP + L-Glutamate <=> ADP + L-Glutamyl 5-phosphate (R00239, EC 2.7.2.11). Catalysed by glutamate 5-kinase: AL072_07280.
* L-Glutamyl 5-phosphate => L-Glutamate 5-semialdehyde. L-Glutamate 5-semialdehyde + Orthophosphate + NADP+ <=> L-Glutamyl 5-phosphate + NADPH + H+ (R03313, EC 1.2.1.41). Catalysed by glutamate-5-semialdehyde dehydrogenase: proA (AL072_07235).
